One subsystem of Psychrobacter_glaciei_S2_bc02_testmultiplegenomes (TheMEMOLab/SalmonMicrobialGenomeAtlas_SMGA), a genome-scale metabolic model of Psychrobacter glaciei: 26 reactions and 39 genes.
The model file names no subsystems; reactions are grouped by the subsystem or pathway that their identifiers have in BiGG, VMH, KEGG or MetaCyc, so a group may be only a fragment of its pathway.

- H2O + 3 H+ + Allophanate → 2 CO2 + 2 Ammonium in the cytosol. urea 1 carboxylate amidohydrolase (EC 3.5.1.54), encoded by Psychrobacter_glaciei_S2_bc02__testmultiplegenomes.RAST.CDS.2093 or (Psychrobacter_glaciei_S2_bc02__testmultiplegenomes.RAST.CDS.285 and Psychrobacter_glaciei_S2_bc02__testmultiplegenomes.RAST.CDS.284).
- H2O + L-Arginine → Urea + Ornithine in the cytosol. L Arginine amidinohydrolase (EC 3.5.3.1), encoded by Psychrobacter_glaciei_S2_bc02__testmultiplegenomes.RAST.CDS.2909.
- H+ + Ornithine → CO2 + Putrescine in the cytosol. L ornithine carboxy lyase putrescine forming (EC 4.1.1.17), encoded by Psychrobacter_glaciei_S2_bc02__testmultiplegenomes.RAST.CDS.2024 or Psychrobacter_glaciei_S2_bc02__testmultiplegenomes.RAST.CDS.2023.
- H+ + NADPH + Putrescine + L-Aspartate 4-semialdehyde ⇌ H2O + NADP+ + Carboxyspermidine in the cytosol. carboxyspermidine NADP plus oxidoreductase (EC 1.5.1.-, 1.5.1.43), encoded by Psychrobacter_glaciei_S2_bc02__testmultiplegenomes.RAST.CDS.70.
- H+ + Carboxyspermidine → CO2 + Spermidine in the cytosol. carboxyspermidine carboxy lyase spermidine forming (EC 4.1.1.-, 4.1.1.96), encoded by Psychrobacter_glaciei_S2_bc02__testmultiplegenomes.RAST.CDS.68.
- Ornithine → Ammonium + L-Proline in the cytosol. L ornithine ammonia lyase cyclizing L proline forming (EC 4.3.1.12), encoded by Psychrobacter_glaciei_S2_bc02__testmultiplegenomes.RAST.CDS.2907 or Psychrobacter_glaciei_S2_bc02__testmultiplegenomes.RAST.CDS.100 or Psychrobacter_glaciei_S2_bc02__testmultiplegenomes.RAST.CDS.2908.
- NAD+ + L-Proline ⇌ 2 H+ + NADH + 1-Pyrroline-5-carboxylate in the cytosol. L Proline NAD plus 5 oxidoreductase (EC 1.5.1.2), encoded by Psychrobacter_glaciei_S2_bc02__testmultiplegenomes.RAST.CDS.2234.
- NADP+ + L-Proline ⇌ 2 H+ + NADPH + 1-Pyrroline-5-carboxylate in the cytosol. L Proline NADP plus 5 oxidoreductase (EC 1.5.1.2), encoded by Psychrobacter_glaciei_S2_bc02__testmultiplegenomes.RAST.CDS.2234.
- FAD + L-Proline ⇌ FADH2 + 1-Pyrroline-5-carboxylate in the cytosol. Proline dehydrogenase (EC 1.5.99.8), encoded by Psychrobacter_glaciei_S2_bc02__testmultiplegenomes.RAST.CDS.88 or Psychrobacter_glaciei_S2_bc02__testmultiplegenomes.RAST.CDS.89.
- Carbamoyl phosphate + Ornithine → H+ + Phosphate + L-Citrulline in the cytosol. Carbamoyl phosphate L ornithine carbamoyltransferase (EC 2.1.3.3), encoded by Psychrobacter_glaciei_S2_bc02__testmultiplegenomes.RAST.CDS.323 or Psychrobacter_glaciei_S2_bc02__testmultiplegenomes.RAST.CDS.670.
- L-Glutamate + N2-Acetyl-L-ornithine ⇌ N-Acetyl-L-glutamate + Ornithine in the cytosol. N2 Acetyl L ornithine L glutamate N acetyltransferase (EC 2.3.1.35), encoded by Psychrobacter_glaciei_S2_bc02__testmultiplegenomes.RAST.CDS.156.
- ATP + N-Acetyl-L-glutamate ⇌ ADP + N-Acetyl-L-glutamyl 5-phosphate in the cytosol. ATP N acetyl L glutamate 5 phosphotransferase (EC 2.7.2.8), encoded by Psychrobacter_glaciei_S2_bc02__testmultiplegenomes.RAST.CDS.2819 or Psychrobacter_glaciei_S2_bc02__testmultiplegenomes.RAST.CDS.2820.
- H+ + NADPH + N-Acetyl-L-glutamyl 5-phosphate → Phosphate + NADP+ + N-Acetyl-L-glutamate 5-semialdehyde in the cytosol. N acetyl L glutamate 5 semialdehyde NADP plus 5 oxidoreductase phosphrylating (EC 1.2.1.38), encoded by Psychrobacter_glaciei_S2_bc02__testmultiplegenomes.RAST.CDS.1079.
- 2-Oxoglutarate + N2-Acetyl-L-ornithine ⇌ L-Glutamate + N-Acetyl-L-glutamate 5-semialdehyde in the cytosol. N2 Acetyl L ornithine 2 oxoglutarate aminotransferase (EC 2.6.1.11), encoded by Psychrobacter_glaciei_S2_bc02__testmultiplegenomes.RAST.CDS.584 or Psychrobacter_glaciei_S2_bc02__testmultiplegenomes.RAST.CDS.585.
- ATP + L-Glutamate → ADP + L-Glutamate 5-phosphate in the cytosol. ATP L glutamate 5 phosphotransferase (EC 2.7.2.11), encoded by Psychrobacter_glaciei_S2_bc02__testmultiplegenomes.RAST.CDS.1081.
- H+ + NADPH + L-Glutamate 5-phosphate → Phosphate + NADP+ + L-Glutamate 5-semialdehyde in the cytosol. L glutamate 5 semialdehyde NADP plus 5 oxidoreductase phosphorylating (EC 1.2.1.41), encoded by Psychrobacter_glaciei_S2_bc02__testmultiplegenomes.RAST.CDS.2455.
- H2O + NAD+ + L-Glutamate 5-semialdehyde → 2 H+ + NADH + L-Glutamate in the cytosol. L Glutamate 5 semialdehyde NAD plus oxidoreductase (EC 1.2.1.88, 1.5.1.12), encoded by Psychrobacter_glaciei_S2_bc02__testmultiplegenomes.RAST.CDS.88 or Psychrobacter_glaciei_S2_bc02__testmultiplegenomes.RAST.CDS.89.
- L-Glutamate + Acetyl-CoA → H+ + CoA + N-Acetyl-L-glutamate in the cytosol. acetyl CoA L glutamate N acetyltransferase (EC 2.3.1.1), encoded by (Psychrobacter_glaciei_S2_bc02__testmultiplegenomes.RAST.CDS.1876 or Psychrobacter_glaciei_S2_bc02__testmultiplegenomes.RAST.CDS.156 or Psychrobacter_glaciei_S2_bc02__testmultiplegenomes.RAST.CDS.1877) or (Psychrobacter_glaciei_S2_bc02__testmultiplegenomes.RAST.CDS.1278 or Psychrobacter_glaciei_S2_bc02__testmultiplegenomes.RAST.CDS.1689).
- L-Glutamate 5-semialdehyde → H2O + H+ + 1-Pyrroline-5-carboxylate in the cytosol. R03314, encoded by unknown gene.
- H2O + 4gubut ⇌ Urea + 4-Aminobutanoate in the cytosol. 4 Guanidinobutanoate amidinohydrolase (EC 3.5.3.7), encoded by Psychrobacter_glaciei_S2_bc02__testmultiplegenomes.RAST.CDS.3162.
- H2O + L-Arginine → Ammonium + L-Citrulline in the cytosol. L Arginine iminohydrolase (EC 3.5.3.6), encoded by Psychrobacter_glaciei_S2_bc02__testmultiplegenomes.RAST.CDS.324.
- H2O + Agmatine → Ammonium + ncptrc in the cytosol. Agmatine iminohydrolase (EC 3.5.3.12), encoded by Psychrobacter_glaciei_S2_bc02__testmultiplegenomes.RAST.CDS.880.
- H2O + 2 H+ + ncptrc → CO2 + Ammonium + Putrescine in the cytosol. N Carbamoylputrescine amidohydrolase (EC 3.5.1.53), encoded by Psychrobacter_glaciei_S2_bc02__testmultiplegenomes.RAST.CDS.879.
- H2O + NADP+ + 4-Aminobutanal → 2 H+ + NADPH + 4-Aminobutanoate in the cytosol. 4 Aminobutyraldehyde NAD plus oxidoreductase (EC 1.2.1.3), encoded by Psychrobacter_glaciei_S2_bc02__testmultiplegenomes.RAST.CDS.723 or Psychrobacter_glaciei_S2_bc02__testmultiplegenomes.RAST.CDS.1165 or Psychrobacter_glaciei_S2_bc02__testmultiplegenomes.RAST.CDS.39 or Psychrobacter_glaciei_S2_bc02__testmultiplegenomes.RAST.CDS.3166 or Psychrobacter_glaciei_S2_bc02__testmultiplegenomes.RAST.CDS.183 or Psychrobacter_glaciei_S2_bc02__testmultiplegenomes.RAST.CDS.184.
- H2O + NAD+ + 4-Aminobutanal → 2 H+ + NADH + 4-Aminobutanoate in the cytosol. 4 aminobutanal NAD plus 1 oxidoreductase (EC 1.2.1.-, 1.2.1.19, 1.2.1.3), encoded by Psychrobacter_glaciei_S2_bc02__testmultiplegenomes.RAST.CDS.183 or Psychrobacter_glaciei_S2_bc02__testmultiplegenomes.RAST.CDS.3166 or Psychrobacter_glaciei_S2_bc02__testmultiplegenomes.RAST.CDS.184 or Psychrobacter_glaciei_S2_bc02__testmultiplegenomes.RAST.CDS.723 or Psychrobacter_glaciei_S2_bc02__testmultiplegenomes.RAST.CDS.1165 or Psychrobacter_glaciei_S2_bc02__testmultiplegenomes.RAST.CDS.39.
- Trans 4 Hydroxy L proline ⇌ 4hpro_D in the cytosol. trans 4 Hydroxy L proline 2 epimerase (EC 5.1.1.8), encoded by Psychrobacter_glaciei_S2_bc02__testmultiplegenomes.RAST.CDS.187.

Genes: Psychrobacter_glaciei_S2_bc02__testmultiplegenomes.RAST.CDS.2093, Psychrobacter_glaciei_S2_bc02__testmultiplegenomes.RAST.CDS.285, Psychrobacter_glaciei_S2_bc02__testmultiplegenomes.RAST.CDS.284, Psychrobacter_glaciei_S2_bc02__testmultiplegenomes.RAST.CDS.1081, Psychrobacter_glaciei_S2_bc02__testmultiplegenomes.RAST.CDS.88, Psychrobacter_glaciei_S2_bc02__testmultiplegenomes.RAST.CDS.89, Psychrobacter_glaciei_S2_bc02__testmultiplegenomes.RAST.CDS.1876, Psychrobacter_glaciei_S2_bc02__testmultiplegenomes.RAST.CDS.156, Psychrobacter_glaciei_S2_bc02__testmultiplegenomes.RAST.CDS.1877, Psychrobacter_glaciei_S2_bc02__testmultiplegenomes.RAST.CDS.1278, Psychrobacter_glaciei_S2_bc02__testmultiplegenomes.RAST.CDS.1689, Psychrobacter_glaciei_S2_bc02__testmultiplegenomes.RAST.CDS.2909, Psychrobacter_glaciei_S2_bc02__testmultiplegenomes.RAST.CDS.324, Psychrobacter_glaciei_S2_bc02__testmultiplegenomes.RAST.CDS.2024, Psychrobacter_glaciei_S2_bc02__testmultiplegenomes.RAST.CDS.2023, Psychrobacter_glaciei_S2_bc02__testmultiplegenomes.RAST.CDS.2907, Psychrobacter_glaciei_S2_bc02__testmultiplegenomes.RAST.CDS.100, Psychrobacter_glaciei_S2_bc02__testmultiplegenomes.RAST.CDS.2908, Psychrobacter_glaciei_S2_bc02__testmultiplegenomes.RAST.CDS.879, Psychrobacter_glaciei_S2_bc02__testmultiplegenomes.RAST.CDS.2234, Psychrobacter_glaciei_S2_bc02__testmultiplegenomes.RAST.CDS.323, Psychrobacter_glaciei_S2_bc02__testmultiplegenomes.RAST.CDS.670, Psychrobacter_glaciei_S2_bc02__testmultiplegenomes.RAST.CDS.880, Psychrobacter_glaciei_S2_bc02__testmultiplegenomes.RAST.CDS.723, Psychrobacter_glaciei_S2_bc02__testmultiplegenomes.RAST.CDS.1165, Psychrobacter_glaciei_S2_bc02__testmultiplegenomes.RAST.CDS.39, Psychrobacter_glaciei_S2_bc02__testmultiplegenomes.RAST.CDS.3166, Psychrobacter_glaciei_S2_bc02__testmultiplegenomes.RAST.CDS.183, Psychrobacter_glaciei_S2_bc02__testmultiplegenomes.RAST.CDS.184, Psychrobacter_glaciei_S2_bc02__testmultiplegenomes.RAST.CDS.3162, Psychrobacter_glaciei_S2_bc02__testmultiplegenomes.RAST.CDS.584, Psychrobacter_glaciei_S2_bc02__testmultiplegenomes.RAST.CDS.585, Psychrobacter_glaciei_S2_bc02__testmultiplegenomes.RAST.CDS.2819, Psychrobacter_glaciei_S2_bc02__testmultiplegenomes.RAST.CDS.2820, Psychrobacter_glaciei_S2_bc02__testmultiplegenomes.RAST.CDS.187, Psychrobacter_glaciei_S2_bc02__testmultiplegenomes.RAST.CDS.2455, Psychrobacter_glaciei_S2_bc02__testmultiplegenomes.RAST.CDS.1079, Psychrobacter_glaciei_S2_bc02__testmultiplegenomes.RAST.CDS.70, Psychrobacter_glaciei_S2_bc02__testmultiplegenomes.RAST.CDS.68

Subsystem: Arginine and proline metabolism